# External stimuli response > pathogen > pattern-triggered immunity (PTI) network > bacterial elicitor response > protein kinase (PCRK)

Organism: Panicum hallii
Source: MapMan bin assignment (PLAZA 5.0)

Genes assigned to this bin (2):
- Pahal.1G450000
- Pahal.9G236200

Identifier: 26.9.1.1.3
Parent bin: External stimuli response > pathogen > pattern-triggered immunity (PTI) network > bacterial elicitor response
